Organism: Chlamydomonas reinhardtii
Source: MapMan bin assignment (PLAZA 5.0)

Ubiquitin conjugating component Pex4 (1):
- CHLRE_05g240150v5 (uncharacterized protein)

Ubiquitin ligase component Pex12 (1):
CHLRE_06g263602v5

Membrane anchor component Pex22 (1):
CHLRE_06g283150v5

MapMan bin: Protein translocation > peroxisome > importomer translocation system > receptor monoubiquitination system
Identifier: 23.4.1.3
Parent bin: Protein translocation > peroxisome > importomer translocation system
Child terms with annotated genes: Protein translocation > peroxisome > importomer translocation system > receptor monoubiquitination system > ubiquitin conjugating component Pex4 (1); Protein translocation > peroxisome > importomer translocation system > receptor monoubiquitination system > ubiquitin ligase component Pex12 (1); Protein translocation > peroxisome > importomer translocation system > receptor monoubiquitination system > membrane anchor component Pex22 (1)
